L-methionine biosynthesis via salvage pathway in Streptomyces albireticuli

Class: Amino-acid biosynthesis. Proteins placed by automatic annotation (unreviewed entries).

Sub-pathway: L-methionine from S-methyl-5-thio-alpha-D-ribose 1-phosphate
Step 1 of 6: S-methyl-5-thioribose-1-phosphate isomerase (EC 5.3.1.23). Genes: mtnA (CK936_07745, A0A2A2DDD3)
  5-(methylsulfanyl)-alpha-D-ribose 1-phosphate = 5-(methylsulfanyl)-D-ribulose 1-phosphate [RHEA:19989]
